One subsystem of iYali4 (Yarrowia_lipolytica_W29-GEM), a genome-scale metabolic model of Yarrowia lipolytica CLIB122: 3 reactions and 1 gene.

1. enoyl-ACP reductase (butanoyl-ACP)
   H+ + NADPH + trans-but-2-enoyl-ACP → NADP(+) + butanoyl-ACP  (mitochondrion)
   Genes: YALI0C19624g

2. enoyl-ACP reductase (hexanoyl-ACP)
   H+ + NADPH + trans-hex-2-enoyl-ACP → NADP(+) + hexanoyl-ACP  (mitochondrion)
   Genes: YALI0C19624g

3. enoyl-ACP reductase (octanoyl-ACP)
   H+ + NADPH + trans-oct-2-enoyl-ACP → NADP(+) + octanoyl-ACP  (mitochondrion)
   Genes: YALI0C19624g

Subsystem: Fatty acid elongation / Fatty acid metabolism